# Cysteine and methionine metabolism - Clostridium asparagiforme
KEGG pathway casp00270
Organism: Clostridium asparagiforme (Prokaryotes > Bacteria > Clostridia > Enterocloster)
Projected from a reference pathway through KEGG orthologs, so not all of it need apply to this organism.
Class: Metabolism > Amino acid metabolism

[Methionine biosynthesis, aspartate => homoserine => methionine (module M00017, complete in this genome)]
1. L-Aspartate => 4-Phospho-L-aspartate. ATP + L-Aspartate <=> ADP + 4-Phospho-L-aspartate (R00480, EC 2.7.2.4). Catalysed by aspartate kinase: NQ535_04750, NQ535_13925.
2. 4-Phospho-L-aspartate => L-Aspartate 4-semialdehyde. L-Aspartate 4-semialdehyde + Orthophosphate + NADP+ <=> 4-Phospho-L-aspartate + NADPH + H+ (R02291, EC 1.2.1.11). Catalysed by aspartate-semialdehyde dehydrogenase: asd (NQ535_15355).
3. L-Aspartate 4-semialdehyde <=> L-Homoserine. L-Homoserine + NAD+ <=> L-Aspartate 4-semialdehyde + NADH + H+ (R01773, EC 1.1.1.3). Catalysed by homoserine dehydrogenase: NQ535_24245. Alternatively: L-Homoserine + NADP+ <=> L-Aspartate 4-semialdehyde + NADPH + H+ (R01775, EC 1.1.1.3). Catalysed by homoserine dehydrogenase: NQ535_24245.
4. L-Homoserine <=> O-Succinyl-L-homoserine. Succinyl-CoA + L-Homoserine <=> CoA + O-Succinyl-L-homoserine (R01777, EC 2.3.1.46). Catalysed by homoserine O-succinyltransferase/O-acetyltransferase: metA (NQ535_18525).
5. O-Succinyl-L-homoserine => L-Cystathionine. O-Succinyl-L-homoserine + L-Cysteine <=> L-Cystathionine + Succinate (R03260, EC 2.5.1.48). Catalysed by cystathionine gamma-synthase: NQ535_24115.
6. From the product of step 3: L-Homoserine => O-Phospho-L-homoserine. Reaction R01771. No gene is listed for this step.
7. O-Phospho-L-homoserine => L-Cystathionine. Reaction R13363. No gene is listed for this step.
8. L-Cystathionine => L-Homocysteine. L-Cystathionine + H2O <=> L-Homocysteine + Ammonia + Pyruvate (R01286, EC 4.4.1.13). Catalysed by cysteine-S-conjugate beta-lyase: NQ535_17650, NQ535_18820, NQ535_21900, NQ535_22850, NQ535_01780, NQ535_02115, NQ535_02575, NQ535_27865, NQ535_27960, NQ535_28265, NQ535_10465, NQ535_12040.
9. L-Homocysteine => L-Methionine. 5-Methyltetrahydrofolate + L-Homocysteine <=> Tetrahydrofolate + L-Methionine (R00946, EC 2.1.1.13). Catalysed by 5-methyltetrahydrofolate--homocysteine methyltransferase: NQ535_09325.

[Cysteine biosynthesis, serine => cysteine (module M00021, complete in this genome)]
1. L-Serine <=> O-Acetyl-L-serine. L-Serine + Acetyl-CoA <=> O-Acetyl-L-serine + CoA (R00586, EC 2.3.1.30). Catalysed by serine O-acetyltransferase: cysE (NQ535_02815).
2. O-Acetyl-L-serine + Hydrogen sulfide => L-Cysteine. O-Acetyl-L-serine + Hydrogen sulfide <=> L-Cysteine + Acetate (R00897, EC 2.5.1.47). Catalysed by cysteine synthase: cysK (NQ535_27545).

[Cysteine biosynthesis, methionine => cysteine (module M00609, partly present)]
1. L-Methionine => S-Adenosyl-L-methionine. Orthophosphate + Diphosphate + S-Adenosyl-L-methionine <=> ATP + L-Methionine + H2O (R00177, EC 2.5.1.6). Catalysed by S-adenosylmethionine synthetase: metK (NQ535_00070).
2. S-Adenosyl-L-methionine => S-Adenosyl-L-homocysteine. Reaction R10404. No gene is listed for this step.
3. S-Adenosyl-L-homocysteine => S-Ribosyl-L-homocysteine. S-Adenosyl-L-homocysteine + H2O <=> S-Ribosyl-L-homocysteine + Adenine (R00194, EC 3.2.2.9). Catalysed by adenosylhomocysteine nucleosidase: NQ535_01190.
4. S-Ribosyl-L-homocysteine => L-Homocysteine. S-Ribosyl-L-homocysteine <=> (S)-4,5-Dihydroxypentane-2,3-dione + L-Homocysteine (R01291, EC 4.4.1.21). Catalysed by S-ribosylhomocysteine lyase: NQ535_26430.
5. L-Homocysteine => L-Cystathionine. Reaction R10305. No gene is listed for this step.
6. L-Cystathionine <=> L-Cysteine. Reaction R01001. No gene is listed for this step.

[Further reactions]
* 5'-Methylthioadenosine => 5-Methylthio-D-ribose. 5'-Methylthioadenosine + H2O <=> Adenine + 5-Methylthio-D-ribose (R01401, EC 3.2.2.9). Catalysed by adenosylhomocysteine nucleosidase: NQ535_01190.
* Methanethiol => L-Methionine. O-Acetyl-L-homoserine + Methanethiol <=> L-Methionine + Acetate (R00651, EC 2.5.1.49). Catalysed by O-acetylhomoserine (thiol)-lyase: NQ535_17000, NQ535_00235.
* 5'-Methylthioadenosine => 5'-S-Methyl-5'-thioinosine. 5'-Methylthioadenosine + H2O <=> 5'-S-Methyl-5'-thioinosine + Ammonia (R09660, EC 3.5.4.31). Catalysed by 5-methylthioadenosine/S-adenosylhomocysteine deaminase: NQ535_25800.
* S-Inosyl-L-homocysteine => S-Adenosyl-L-homocysteine. S-Adenosyl-L-homocysteine + H2O <=> S-Inosyl-L-homocysteine + Ammonia (R00193, EC 3.5.4.28). Catalysed by 5-methylthioadenosine/S-adenosylhomocysteine deaminase: NQ535_25800.
* L-Homoserine => O-Acetyl-L-homoserine. Acetyl-CoA + L-Homoserine <=> CoA + O-Acetyl-L-homoserine (R01776, EC 2.3.1.31). Catalysed by homoserine O-succinyltransferase/O-acetyltransferase: metA.
* O-Acetyl-L-homoserine => L-Homocysteine. O-Acetyl-L-homoserine + Hydrogen sulfide <=> L-Homocysteine + Acetate (R01287, EC 2.5.1.49). Catalysed by O-acetylhomoserine (thiol)-lyase: NQ535_17000, NQ535_00235.
* O-Acetyl-L-homoserine => L-Homocysteine. O-Acetyl-L-homoserine + Thiosulfate + Thioredoxin + H+ <=> L-Homocysteine + Sulfite + Thioredoxin disulfide + Acetate (R02026). Catalysed by cystathionine gamma-synthase: NQ535_24115; O-acetylhomoserine (thiol)-lyase: NQ535_17000, NQ535_00235.
* O-Acetyl-L-homoserine => L-Cystathionine. O-Acetyl-L-homoserine + L-Cysteine <=> L-Cystathionine + Acetate (R03217, EC 2.5.1.48). Catalysed by cystathionine gamma-synthase: NQ535_24115.
* O-Succinyl-L-homoserine => 2-Oxobutanoate. O-Succinyl-L-homoserine + H2O <=> 2-Oxobutanoate + Succinate + Ammonia (R00999, EC 2.5.1.48). Catalysed by cystathionine gamma-synthase: NQ535_24115.
* 2-Oxobutanoate <=> (S)-2-Aminobutanoate. (S)-2-Aminobutanoate + 2-Oxoglutarate <=> 2-Oxobutanoate + L-Glutamate (R10991, EC 2.6.1.42). Catalysed by branched-chain amino acid aminotransferase: NQ535_01790, NQ535_02790.
* O-Succinyl-L-homoserine => L-Homocysteine. O-Succinyl-L-homoserine + Hydrogen sulfide <=> L-Homocysteine + Succinate (R01288, EC 2.5.1.48). Catalysed by cystathionine gamma-synthase: NQ535_24115.
* L-Cysteine <=> Pyruvate. L-Cysteine + H2O <=> Hydrogen sulfide + Pyruvate + Ammonia (R00782, EC 4.4.1.13). Catalysed by cysteine-S-conjugate beta-lyase: NQ535_17650, NQ535_18820, NQ535_21900, NQ535_22850, NQ535_01780, NQ535_02115, NQ535_02575, NQ535_27865, NQ535_27960, NQ535_28265, NQ535_10465, NQ535_12040.
* 3-Sulfino-L-alanine => 3-Sulfinylpyruvate. 3-Sulfino-L-alanine + 2-Oxoglutarate <=> 3-Sulfinylpyruvate + L-Glutamate (R02619, EC 2.6.1.1). Catalysed by aspartate aminotransferase: NQ535_13375.
* Mercaptopyruvate => 3-Mercaptolactate. 3-Mercaptolactate + NAD+ <=> Mercaptopyruvate + NADH + H+ (R03104, EC 1.1.1.27). Catalysed by L-lactate dehydrogenase: NQ535_21795.
* L-Cysteine <=> Mercaptopyruvate. L-Cysteine + 2-Oxoglutarate <=> Mercaptopyruvate + Glutamate (R00896, EC 2.6.1.1). Catalysed by aspartate aminotransferase: NQ535_13375.
* L-Cysteate <=> 3-Sulfopyruvate. L-Cysteate + 2-Oxoglutarate <=> 3-Sulfopyruvate + L-Glutamate (R02433, EC 2.6.1.1). Catalysed by aspartate aminotransferase: NQ535_13375.
* L-Cysteine <=> D-Cysteine (R00903, EC 5.1.1.10). Catalysed by amino-acid racemase: NQ535_11610.
* L-Cystine => Thiocysteine. L-Cystine + H2O <=> Pyruvate + Ammonia + Thiocysteine (R02408, EC 4.4.1.13). Catalysed by cysteine-S-conjugate beta-lyase: NQ535_17650, NQ535_18820, NQ535_21900, NQ535_22850, NQ535_01780, NQ535_02115, NQ535_02575, NQ535_27865, NQ535_27960, NQ535_28265, NQ535_10465, NQ535_12040.
* L-Serine => Dehydroalanine. L-Serine <=> Dehydroalanine + H2O (R00590, EC 4.3.1.17). Catalysed by L-serine dehydratase: sdaAB (NQ535_20290), sdaAA (NQ535_20295).
* O-Phospho-L-serine <=> 3-Phosphonooxypyruvate. O-Phospho-L-serine + 2-Oxoglutarate <=> 3-Phosphonooxypyruvate + L-Glutamate (R04173, EC 2.6.1.52). Catalysed by phosphoserine aminotransferase: serC (NQ535_23425).
* 3-Phosphonooxypyruvate <=> 3-Phospho-D-glycerate. 3-Phospho-D-glycerate + NAD+ <=> 3-Phosphonooxypyruvate + NADH + H+ (R01513, EC 1.1.1.95). Catalysed by D-3-phosphoglycerate dehydrogenase / 2-oxoglutarate reductase: NQ535_20765, NQ535_21440, NQ535_23420, NQ535_27630.
* O-Phospho-L-serine => L-Cysteine. O-Phospho-L-serine + Hydrogen sulfide <=> L-Cysteine + Orthophosphate (R07274, EC 2.5.1.47). Catalysed by cysteine synthase: cysK.

[Modules complete in this genome]
* Cysteine biosynthesis, serine => cysteine (M00021)
* Methionine biosynthesis, aspartate => homoserine => methionine (M00017)
